phaeogem Pylaiella littoralis: inosine 5'-phosphate degradation
Organism: Pylaiella littoralis
3 reactions and 17 genes.

1. IMP:NAD+ oxidoreductase
   IMP + H2O + NAD+ ⇌ XMP + NADH + H+  (cytosol)
   Genes: (P_littoralis_Contig512_41_1) or (P_littoralis_Contig730_11_2) or (P_littoralis_Contig64_95_2)

2. 5'-nucleotidase
   XMP + H2O → xanthosine + phosphate  (cytosol)
   Genes: (P_littoralis_Contig161_8_5) or (P_littoralis_Contig26_68_2) or (P_littoralis_Contig241_31_1) or (P_littoralis_Contig570_13_9) or (P_littoralis_Contig96_51_2) or (P_littoralis_Contig10_256_4) or (P_littoralis_Contig162_36_1) or (P_littoralis_Contig247_57_1 and P_littoralis_Contig35_14_1) or (P_littoralis_Contig1057_15_2) or (P_littoralis_Contig199_27_4) or (P_littoralis_Contig709_30_1)

3. xanthine:NAD+ oxidoreductase
   xanthine + NAD+ + H2O ⇌ urate + NADH + H+  (cytosol)
   Genes: (P_littoralis_Contig974_13_4) or (P_littoralis_Contig215_54_1)

Genes: P_littoralis_Contig512_41_1, P_littoralis_Contig730_11_2, P_littoralis_Contig64_95_2, P_littoralis_Contig974_13_4, P_littoralis_Contig215_54_1, P_littoralis_Contig161_8_5, P_littoralis_Contig26_68_2, P_littoralis_Contig241_31_1, P_littoralis_Contig570_13_9, P_littoralis_Contig96_51_2, P_littoralis_Contig10_256_4, P_littoralis_Contig162_36_1, P_littoralis_Contig247_57_1, P_littoralis_Contig35_14_1, P_littoralis_Contig1057_15_2, P_littoralis_Contig199_27_4, P_littoralis_Contig709_30_1